A KEGG organism pathway
Organism: Mycoavidus sp. B2-EB (Prokaryotes > Bacteria > Betaproteobacteria > Mycoavidus)
Derived from the reference map by orthology, which does not show that the pathway is active here.

Reactions
* Phenylpyruvate <=> L-Phenylalanine. L-Phenylalanine + 2-Oxoglutarate <=> Phenylpyruvate + L-Glutamate (R00694, EC 2.6.1.57, 2.6.1.9). Catalysed by histidinol-phosphate aminotransferase: hisC2 (MPB2EB_0290); aromatic-amino-acid transaminase: tyrB (MPB2EB_0394).
* D-Phenylalanine <=> Phenylpyruvate. D-Phenylalanine + 2-Oxoglutarate <=> Phenylpyruvate + D-Glutamate (R01582, EC 2.6.1.21). Catalysed by D-alanine transaminase: MPB2EB_1654.

Name of this pathway: Phenylalanine metabolism - Mycoavidus sp. B2-EB
KEGG pathway myco00360
Class: Metabolism > Amino acid metabolism
